Organism: Ooceraea biroi. Proteins placed by automatic annotation (unreviewed entries).

Sub-pathway: (R)-lactate from methylglyoxal
Step 1 of 2: lactoylglutathione lyase (EC 4.4.1.5). Genes: X777_11167 (A0A026W424)
  (R)-S-lactoylglutathione = methylglyoxal + glutathione [RHEA:19069]

Pathway: methylglyoxal degradation (secondary metabolite metabolism) in Ooceraea biroi.
